MapMan bin: Plant reproduction > embryogenesis > regulatory protein (Emb506)
Species: Solanum lycopersicum
Database: MapMan bin assignment (MapMan store resource 539)
Identifier: 28.4.3
Parent bin: Plant reproduction > embryogenesis

Genes assigned to this bin (1):
- LOC101265469 (ankyrin repeat domain-containing protein EMB506, chloroplastic)
